# RNA degradation - Mycoplasma anseris
KEGG pathway mane03018
Organism: Mycoplasma anseris (Prokaryotes > Bacteria > Mycoplasmatota > Metamycoplasma)
Projected from a reference pathway through KEGG orthologs, so not all of it need apply to this organism.
Only part of this genome's gene assignments is listed here.
Class: Genetic Information Processing > Folding, sorting and degradation

## Genes
DP065_01285: ATP-dependent 6-phosphofructokinase [K00850; EC 2.7.1.11]
rnr (DP065_00390): ribonuclease R [K12573; EC 3.1.13.1]
DP065_02690: ribonuclease J [K12574; EC 3.1.-.-]
